Organism: Candidatus Methylomirabilis lanthanidiphila. Proteins placed by automatic annotation (unreviewed entries).

Sub-pathway: L-kynurenine from L-tryptophan
Step 1 of 2: tryptophan 2,3-dioxygenase (EC 1.13.11.11). Genes: kynA (MELA_02861, A0A564ZPH4)
  L-tryptophan + O2 = N-formyl-L-kynurenine [RHEA:24536]

Pathway: L-tryptophan degradation via kynurenine pathway (amino-acid degradation) in Candidatus Methylomirabilis lanthanidiphila.
